Organism: Alligator sinensis. Proteins placed by automatic annotation (unreviewed entries).

Member: phosphatidylinositol N-acetylglucosaminyltransferase (EC 2.4.1.198). Genes: PIGA (A0A1U7SCL5)
  a 1,2-diacyl-sn-glycero-3-phospho-(1D-myo-inositol) + UDP-N-acetyl-alpha-D-glucosamine = a 6-(N-acetyl-alpha-D-glucosaminyl)-1-(1,2-diacyl-sn-glycero-3-phospho)-1D-myo-inositol + UDP + H(+) [RHEA:14789]
Other members. Genes: PIGH (A0A1U7RCW5), PIGW (A0A1U7RDL0), PIGV (A0A1U7RJN6), PIGC (A0A1U7S1Z0), PIGP (A0A1U7S3D0), PIGM (A0A1U7S621), PIGU (A0A1U7SBD4), PIGN (A0A1U7SCX0), PIGL (A0A1U7SJW4), PIGK (A0A1U7SSK4), PIGF (A0A1U8DFE9), PIGO (A0A1U8DG97), PIGX (A0A1U8DWA6), PIGG (A0A3Q0G5C2), PIGS (A0A3Q0HIN0)

Pathway: glycosylphosphatidylinositol-anchor biosynthesis (glycolipid biosynthesis) in Alligator sinensis.
